Streptococcus pneumoniae 2245STDY6178854
========================================

Carbohydrate-active enzymes of this genome, by CAZy family (locus or protein name [GenBank protein]).
Taxonomy ID: 1313
Lineage: cellular organisms; Bacteria; Bacillati; Bacillota; Bacilli; Lactobacillales; Streptococcaceae; Streptococcus
Glycoside Hydrolases (GH) in 44 proteins; GlycosylTransferases (GT) in 21 proteins; Polysaccharide Lyases (PL) in 3 proteins; Carbohydrate Esterases (CE) in 3 proteins; Carbohydrate-Binding Modules (CBM) in 17 proteins

GH1
  SAMEA3714019_01923 (Gmud_2) [VGM83101.1]
  SAMEA3714019_00304 (Gmud_1) (fragment) [VGM78528.1]
  SAMEA3714019_01158 (Lacg_2) [VGM80892.1]
  SAMEA3714019_00732 (Bgla_2) (fragment) [VGM79635.1]
  SAMEA3714019_00335 (Bgla_1) [VGM78588.1]
  SAMEA3714019_00585 (BglH) [VGM79204.1]
  SAMEA3714019_00494 (Lacg_1) [VGM78943.1]
GH2
  SAMEA3714019_02039 (UidA) [VGM83429.1]
GH2+CBM71+CBM71
  SAMEA3714019_00641 (LacZ) [VGM79373.1]
GH3
  SAMEA3714019_02031 (Nag3_1) [VGM83404.1]
  SAMEA3714019_02032 (Nag3_2) [VGM83407.1]
GH13
  SAMEA3714019_01319 (AmyS) [VGM81366.1]
  SAMEA3714019_01797 (GtfA) [VGM82764.1]
  SAMEA3714019_01784 (TreA) [VGM82725.1]
  SAMEA3714019_00372 (DexB) [VGM78662.1]
GH20
  SAMEA3714019_02065 [VGM83506.1]
GH20+GH20
  SAMEA3714019_00112 (Strh_1) [VGM78148.1]
GH23
  SAMEA3714019_01022 [VGM80500.1]
GH25
  SAMEA3714019_00983 [VGM80391.1]
  SAMEA3714019_01503 (Lytb_5) [VGM81908.1]
GH29
  SAMEA3714019_02070 [VGM83522.1]
GH31
  SAMEA3714019_00344 (YicI) [VGM78606.1]
GH32
  SAMEA3714019_01643 (ScrB) [VGM82319.1]
  SAMEA3714019_01694 (SacA) [VGM82464.1]
GH35
  SAMEA3714019_00114 (BgA) [VGM78152.1]
GH36
  SAMEA3714019_01801 (RafA) [VGM82776.1]
GH38
  SAMEA3714019_02067 (MngB) [VGM83512.1]
GH73
  SAMEA3714019_00962 (Lytb_4) [VGM80328.1]
GH77
  SAMEA3714019_02012 (MalQ) [VGM83350.1]
GH88
  SAMEA3714019_00354 (UgL) [VGM78626.1]
GH92
  SAMEA3714019_02069 [VGM83519.1]
GH95
  SAMEA3714019_01578 [VGM82129.1]
  SAMEA3714019_02083 [VGM83561.1]
GH98+CBM47+CBM47+CBM47
  SAMEA3714019_02082 [VGM83558.1]
GH101+CBM32
  SAMEA3714019_00389 [VGM78696.1]
GH125
  SAMEA3714019_02068 [VGM83516.1]
GH185
  SAMEA3714019_00492 [VGM78937.1]
GT2
  SAMEA3714019_00129 (fragment) [VGM78182.1]
  SAMEA3714019_01531 (YfdH) [VGM81989.1]
  SAMEA3714019_00384 [VGM78686.1]
  SAMEA3714019_00906 (fragment) [VGM80144.1]
  SAMEA3714019_00145 (PgaC) [VGM78214.1]
  SAMEA3714019_00128 (Kfoc_1) (fragment) [VGM78180.1]
GT4
  SAMEA3714019_00187 (TreT) (fragment) [VGM78298.1]
  SAMEA3714019_01071 (MshA) [VGM80636.1]
  SAMEA3714019_00186 (fragment) [VGM78296.1]
  SAMEA3714019_01072 (MgtA) [VGM80639.1]
  SAMEA3714019_01303 (CotsA) [VGM81318.1]
GT5
  SAMEA3714019_01121 (GlgA) [VGM80783.1]
GT8
  SAMEA3714019_00465 (fragment) [VGM78855.1]
GT35
  SAMEA3714019_02011 (MalP) [VGM83347.1]
GT51
  SAMEA3714019_01912 (Pona_2) [VGM83069.1]
  SAMEA3714019_00392 (Pona_1) [VGM78702.1]
  SAMEA3714019_02003 (Pona_3) [VGM83323.1]
GT119
  SAMEA3714019_01062 (FtsW) [VGM80613.1]
  SAMEA3714019_00810 (RodA) [VGM79870.1]
GT121
  SAMEA3714019_01796 [VGM82761.1]
GTnc
  SAMEA3714019_00907 (fragment) [VGM80147.1]
PL8
  SAMEA3714019_00347 (fragment) [VGM78612.1]
PL12
  SAMEA3714019_00359 [VGM78636.1]
CE4
  SAMEA3714019_01411 (XynD) [VGM81639.1]
CE7
  SAMEA3714019_01617 (CaH) [VGM82242.1]
CE9
  SAMEA3714019_01957 (NagA) [VGM83202.1]
CBM32+GH85
  SAMEA3714019_00513 (Strh_2) [VGM78995.1]
CBM34+GH13
  SAMEA3714019_01047 (BbmA) [VGM80570.1]
CBM40+GH33
  SAMEA3714019_01615 (Nana_2) [VGM82236.1]
CBM40+GH33+GH33
  SAMEA3714019_01609 (NanB) [VGM82218.1]
CBM41+CBM41+CBM48+GH13
  SAMEA3714019_00307 (PulA) [VGM78534.1]
CBM41+CBM48+GH13
  SAMEA3714019_01116 (AmyX) [VGM80769.1]
CBM47
  SAMEA3714019_00831 (Ply_1) (fragment) [VGM79932.1]
  SAMEA3714019_00830 (fragment) [VGM79929.1]
CBM48+GH13
  SAMEA3714019_01118 (GlgB) [VGM80775.1]
CBM50
  SAMEA3714019_00150 (XlyA) [VGM78224.1]
  SAMEA3714019_01965 [VGM83225.1]
CBM70+PL8
  SAMEA3714019_00346 (fragment) [VGM78610.1]